EMBL GEMs Sulfurimonas gotlandica GD1: Amino acids and related molecules
Organism: Sulfurimonas gotlandica GD1
10 reactions and 8 genes.
The model file names no subsystems; reactions are grouped by the subsystem or pathway that their identifiers have in BiGG, VMH, KEGG or MetaCyc, so a group may be only a fragment of its pathway.

- (R)-2,3-Dihydroxy-3-methylpentanoate -> H2O + R 2 Oxo 3 methylpentanoate in the cytosol. Dihydroxy acid dehydratase  2 3 dihydroxy 3 methylpentanoate, encoded by WP_008336520.1.
- H2O + L-Isoleucine + Nicotinamide adenine dinucleotide <-> H+ + Nicotinamide adenine dinucleotide - reduced + Ammonium + R 2 Oxo 3 methylpentanoate in the cytosol. Isoleucine dehydrogenase (EC 1.4.1.20, 1.4.1.9), no gene assigned.
- L-Glutamine + 5-[(5-phospho-1-deoxyribulos-1-ylamino)methylideneamino]-1-(5-phosphoribosyl)imidazole-4-carboxamide -> 5-Amino-1-(5-Phospho-D-ribosyl)imidazole-4-carboxamide + D-erythro-1-(Imidazol-4-yl)glycerol 3-phosphate + L-Glutamate + 2 H+ in the cytosol. Imidazole glycerol 3 phosphate synthase (EC 2.4.2.-, 4.1.3.-, 4.3.2.), encoded by WP_008335387.1.
- D-erythro-1-(Imidazol-4-yl)glycerol 3-phosphate + H+ -> H2O + 3-(Imidazol-4-yl)-2-oxopropyl phosphate in the cytosol. Imidazoleglycerol phosphate dehydratase (EC 4.2.1.19), encoded by WP_008337505.1.
- L-Glutamate + 3-(Imidazol-4-yl)-2-oxopropyl phosphate -> 2-Oxoglutarate + H+ + L-Histidinol phosphate in the cytosol. Histidinol phosphate transaminase (EC 2.6.1.9), encoded by WP_008335854.1 or WP_008338795.1.
- N2-Acetyl-L-ornithine + L-Glutamate <-> N-Acetyl-L-glutamate + L Ornithine in the cytosol. Ornithine transacetylase (EC 2.3.1.35), encoded by WP_008338138.1.
- Carbamoyl phosphate + L Ornithine <-> L-Citrulline + H+ + Phosphate in the cytosol. Ornithine carbamoyltransferase (EC 2.1.3.3), encoded by WP_008338829.1.
- H2O + 4-Imidazolone-5-propanoate -> N-Formimidoyl-L-glutamate in the cytosol. Imidazolonepropionase (EC 3.5.2, 3.5.2.7), no gene assigned.
- H+ + H2O + 1-(5-Phosphoribosyl)-AMP -> 1-(5-Phosphoribosyl)-5-[(5-phosphoribosylamino)methylideneamino]imidazole-4-carboxamide in the cytosol. Phosphoribosyl AMP cyclohydrolase (EC 3.5.4.19), encoded by WP_008336284.1.
- L-Aspartate + 2-keto-4-methylthiobutyrate -> L-Methionine + Oxaloacetate in the cytosol. 2 keto 4 methylthiobutyrate transamination, no gene assigned.

Genes: WP_008336520.1, WP_008335854.1, WP_008338795.1, WP_008335387.1, WP_008337505.1, WP_008338829.1, WP_008338138.1, WP_008336284.1